Regulon: Bostr.23794s0432 targets
Species: Boechera stricta
Database: PlantRegMap
Method: promoter scan with the factor's binding motif, no further support

Genes with the motif in their promoter (144):
Bostr.2128s0020, Bostr.19424s0094, Bostr.7867s0917, Bostr.26959s0280, Bostr.12302s0108, Bostr.26675s0413, Bostr.13671s0298, Bostr.3640s0010, Bostr.22252s0362, Bostr.16335s0007, Bostr.18351s0270, Bostr.7128s0248, Bostr.22252s0092, Bostr.29827s0190, Bostr.15697s0190, Bostr.0124s0067, Bostr.3148s0249, Bostr.7128s0221, Bostr.25993s0148, Bostr.26959s0349, Bostr.23794s0781, Bostr.22252s0088, Bostr.9741s0014, Bostr.0556s0193, Bostr.25219s0039,
Bostr.3148s0076, Bostr.28794s0003, Bostr.0568s0293, Bostr.20129s0429, Bostr.23794s0814, Bostr.7867s0865, Bostr.26326s0074, Bostr.18473s0255, Bostr.7128s0220, Bostr.24513s0213, Bostr.20129s0276, Bostr.28625s0235, Bostr.6758s0074, Bostr.26959s0275, Bostr.19424s0598, Bostr.13404s0048, Bostr.0124s0149, Bostr.18351s0071, Bostr.0556s0739, Bostr.11793s0056, Bostr.9638s0036, Bostr.20129s0304, Bostr.0556s0742, Bostr.5022s0036, Bostr.28243s0058,
Bostr.7867s0008, Bostr.15697s0304, Bostr.19424s0262, Bostr.25993s0486, Bostr.11568s0038, Bostr.12659s0058, Bostr.25463s0276, Bostr.30275s0337, Bostr.11352s0001, Bostr.1460s0062, Bostr.8169s0021, Bostr.6864s0051, Bostr.19424s1116, Bostr.0124s0151, Bostr.0597s0055, Bostr.2199s0044, Bostr.20129s0068, Bostr.21132s0008, Bostr.25463s0207, Bostr.10273s0315, Bostr.11793s0095, Bostr.20129s0366, Bostr.19424s0291, Bostr.19427s0053, Bostr.22252s0025,
Bostr.12659s0183, Bostr.13671s0087, Bostr.18351s0419, Bostr.7128s0168, Bostr.5763s0073, Bostr.2902s0242, Bostr.19424s0320, Bostr.19046s0012, Bostr.25219s0124, Bostr.13404s0003, Bostr.24513s0120, Bostr.6864s0271, Bostr.22252s0026, Bostr.29044s0074, Bostr.7200s0106, Bostr.4219s0001, Bostr.26833s0544, Bostr.19424s0821, Bostr.18351s0041, Bostr.16335s0002, Bostr.20129s0319, Bostr.13175s0098, Bostr.26959s0295, Bostr.10273s0316, Bostr.19424s0486,
Bostr.22252s0150, Bostr.19424s0521, Bostr.7867s0711, Bostr.10689s0029, Bostr.15697s0366, Bostr.3640s0011, Bostr.23151s0004, Bostr.11793s0084, Bostr.7365s0035, Bostr.13671s0102, Bostr.10040s0032, Bostr.26326s0079, Bostr.10040s0165, Bostr.22252s0012, Bostr.10273s0279, Bostr.2983s0128, Bostr.0556s0387, Bostr.15774s0238, Bostr.2570s0255, Bostr.11793s0126, Bostr.9741s0001, Bostr.2902s0019, Bostr.29044s0072, Bostr.25463s0425, Bostr.25463s0078,
Bostr.2902s0032, Bostr.30275s0107, Bostr.2128s0067, Bostr.7867s0603, Bostr.13671s0242, Bostr.26833s0785, Bostr.2021s0001, Bostr.10273s0336, Bostr.0568s0023, Bostr.2983s0225, Bostr.10040s0164, Bostr.20903s0020, Bostr.2983s0051, Bostr.19424s0247, Bostr.10199s0129, Bostr.22157s0159, Bostr.2570s0256, Bostr.16335s0004, Bostr.26527s0457
